5-phospho-alpha-D-ribose 1-diphosphate biosynthesis in Emticicia agri

Class: Metabolic intermediate biosynthesis. Proteins placed by automatic annotation (unreviewed entries).

Sub-pathway: 5-phospho-alpha-D-ribose 1-diphosphate from D-ribose 5-phosphate (route I)
Step 1 of 1: ribose-phosphate diphosphokinase (EC 2.7.6.1). Genes: prs (EWM59_08495, A0A4Q5M1X6)
  D-ribose 5-phosphate + ATP = 5-phospho-alpha-D-ribose 1-diphosphate + AMP + H(+) [RHEA:15609]
